Organism: Ketogulonicigenium robustum. Proteins placed by automatic annotation (unreviewed entries).

Sub-pathway: dUMP from dCTP (dUTP route)
Step 2 of 2: dUTP diphosphatase (EC 3.6.1.23). Genes: dut (BVG79_00266, A0A1W6NWK8)
  dUTP + H2O = dUMP + diphosphate + H(+) [RHEA:10248]

Pathway: dUMP biosynthesis (pyrimidine metabolism) in Ketogulonicigenium robustum.
